Organism: Cohnella herbarum. Proteins placed by automatic annotation (unreviewed entries).

Other members. Genes: HH215_06145 (A0A7Z2VGI7)

Pathway: butanoate metabolism (lipid metabolism) in Cohnella herbarum.
